Galactose metabolism in Tsukamurella conjunctivitidis
Subsystem of 2592068.3 (emmamglass/ProbioticsAndWomensHealth), a genome-scale metabolic model of Tsukamurella conjunctivitidis. It holds 23 reactions and 25 genes.
The model file names no subsystems; reactions are grouped by the subsystem or pathway that their identifiers have in BiGG, VMH, KEGG or MetaCyc, so a group may be only a fragment of its pathway.
Gene identifiers with a prefix, such as bsed:DN745_17615, appear to be sequence matches in KEGG and can belong to other species.

1. 4-epimerase, EC 5.1.3.2
   UDP-glucose <-> UDP-galactose  (cytosol)
   Genes: bsed:DN745_17615 or tsm:ASU32_09890 or kfl:Kfla_2495 or cwo:Cwoe_5134 or nfa:NFA_20820 or brc:BCCGELA001_25560 or tsm:ASU32_03395

2. UDP-D-galactopyranose furanomutase, EC 5.4.99.9
   UDP-galactose <-> UDP-D-galacto-1,4-furanose  (cytosol)
   Genes: tsm:ASU32_01470

3. UDPglucose:alpha-D-galactose-1-phosphate uridylyltransferase, EC 2.7.7.12
   D-Galactose 1-phosphate + UDP-glucose <-> UDP-galactose + Glucose-1-phosphate  (cytosol)
   Genes: tsm:ASU32_18090

4. Protein-N(Pai)-Phosphohistidine:D-Galactosamine N(Pai)-Phosphotransferase, EC 2.7.1.69
   D-Chondrosamine + Protein N-pros-phosphohistidine <-> D-Galactosamine 6-phosphate + Protein histidine  (cytosol)
   Genes: ppe:PEPE_0171

5. Galactitol:NAD+ 2-oxidoreductase, EC 1.1.1.16
   Dulcose + NAD <-> D-Tagatose + NADH + H+  (cytosol)
   Genes: mcb:Mycch_2957 or malu:KU6B_04600

6. ATP:D-tagatose-6-phosphate 1-phosphotransferase, EC 2.7.1.11, 2.7.1.144, 2.7.1.56
   D-Tagatose 6-phosphate + ATP <-> D-Tagatose 1,6-biphosphate + ADP + H+  (cytosol)
   Genes: tsm:ASU32_18075 or soo:FBF35_08280 or tsm:ASU32_16195 or tpr:Tpau_2871

7. CTP:D-Tagatose 6-phosphate 1-phosphotransferase, EC 2.7.1.11
   CTP + D-Tagatose 6-phosphate <-> CDP + H+ + D-Tagatose 1,6-biphosphate  (cytosol)
   Genes: soo:FBF35_08280

8. ITP:D-Tagatose 6-phosphate 1-phosphotransferase, EC 2.7.1.11
   ITP + D-Tagatose 6-phosphate <-> IDP + H+ + D-Tagatose 1,6-biphosphate  (cytosol)
   Genes: soo:FBF35_08280

9. UTP:D-Tagatose 6-phosphate 1-phosphotransferase, EC 2.7.1.11
   UTP + D-Tagatose 6-phosphate <-> UDP + H+ + D-Tagatose 1,6-biphosphate  (cytosol)
   Genes: soo:FBF35_08280

10. D-Tagatose 1,6-Bisphosphate D-Glyceraldehyde-3-Phosphate-Lyase (Glycerone-Phosphate-Forming), EC 4.1.2.40
   D-Tagatose 1,6-biphosphate <-> Glycerone-phosphate + Glyceraldehyde3-phosphate  (cytosol)
   Genes: sus:Acid_1436

11. Manninotriose Galactohydrolase, EC 3.2.1.22
   Manninotriose + H2O <-> Galactose + Melibiose  (cytosol)
   Genes: mcu:HMPREF0573_10246

12. Galactosylglycerol Galactohydrolase, EC 3.2.1.22
   Galactosylglycerol + H2O <-> Glycerol + Galactose  (cytosol)
   Genes: mcu:HMPREF0573_10246

13. Melibiitol Galactohydrolase, EC 3.2.1.22
   Melibiitol + H2O <-> Galactose + Sorbitol  (cytosol)
   Genes: mcu:HMPREF0573_10246

14. Epimelibiose Galactohydrolase, EC 3.2.1.22
   Epimelibiose + H2O <-> D-Mannose + Galactose  (cytosol)
   Genes: mcu:HMPREF0573_10246

15. 3-O-Alpha-D-Galactosyl-1D-Myo-Inositol Galactohydrolase, EC 3.2.1.22
   Galactinol + H2O <-> Galactose + L-Inositol  (cytosol)
   Genes: mcu:HMPREF0573_10246

16. Galactose Oxidase, EC 1.1.3.9
   H2O + O2 + Galactose -> D-Galactonate + H2O2 + H+  (cytosol)
   Genes: age:AA314_04964

17. ATP:D-galactose 1-phosphotransferase, EC 2.7.1.6
   ATP + Galactose <-> ADP + H+ + D-Galactose 1-phosphate  (cytosol)
   Genes: tsm:ASU32_18085

18. Melibiose Galactohydrolase, EC 3.2.1.22
   Melibiose + H2O <-> alpha-D-Galactose + ALPHA-D-GLUCOSE  (cytosol)
   Genes: mcu:HMPREF0573_10246

19. R06070, EC 3.2.1.-, 3.2.1.22
   Melitose + H2O <-> Sucrose + alpha-D-Galactose  (cytosol)
   Genes: mcu:HMPREF0573_10246

20. Sucrose Alpha-Glucohydrolase, EC 3.2.1.10, 3.2.1.20, 3.2.1.26
   Sucrose + H2O <-> D-Fructose + ALPHA-D-GLUCOSE  (cytosol)
   Genes: sna:Snas_3307 or dco:SAMEA4475696_1400 or tsm:ASU32_07910 or gwc:GWCH70_0704

21. R03634, EC 3.2.1.22
   Stachyose + H2O <-> Melitose + alpha-D-Galactose  (cytosol)
   Genes: mcu:HMPREF0573_10246

22. D-Galactose:NADP+ 1-oxidoreductase, EC 1.1.1.120
   NADP + alpha-D-Galactose <-> D-Galactono-1,4-lactone + NADPH + H+  (cytosol)
   Genes: pcg:AXG94_02455

23. D-Galactose:NAD+ 1-oxidoreductase, EC 1.1.1.48
   NAD + alpha-D-Galactose <-> NADH + H+ + D-Galactono-1,4-lactone  (cytosol)
   Genes: pcg:AXG94_02455

Genes: bsed:DN745_17615, tsm:ASU32_09890, kfl:Kfla_2495, cwo:Cwoe_5134, nfa:NFA_20820, brc:BCCGELA001_25560, tsm:ASU32_03395, sna:Snas_3307, dco:SAMEA4475696_1400, tsm:ASU32_07910, gwc:GWCH70_0704, ppe:PEPE_0171, mcb:Mycch_2957, malu:KU6B_04600, tsm:ASU32_18075, soo:FBF35_08280, tsm:ASU32_16195, tpr:Tpau_2871, tsm:ASU32_01470, mcu:HMPREF0573_10246, pcg:AXG94_02455, tsm:ASU32_18090, sus:Acid_1436, age:AA314_04964, tsm:ASU32_18085